# L484_025451 targets (part 1 of 2)

Organism: Morus notabilis
Source: PlantRegMap
Method: promoter scan with the factor's binding motif, no further support

Genes with the motif in their promoter (4581):
L484_025569, L484_009201, L484_009107, L484_019608, L484_006803, L484_022644, L484_011307, L484_016961, L484_005829, L484_027529, L484_000134, L484_018820, L484_010790, L484_024017, L484_020376, L484_003262, L484_008930, L484_023626, L484_021658, L484_012870, L484_010822, L484_009088, L484_015058, L484_020673, L484_024131,
L484_001266, L484_023810, L484_015421, L484_016056, L484_018925, L484_019807, L484_007294, L484_021091, L484_007773, L484_008448, L484_021646, L484_026252, L484_005191, L484_001227, L484_016589, L484_004272, L484_005010, L484_009836, L484_026489, L484_018072, L484_023564, L484_014257, L484_023933, L484_020885, L484_021580,
L484_008819, L484_013864, L484_021014, L484_027617, L484_014896, L484_004920, L484_000754, L484_004678, L484_003553, L484_017921, L484_015763, L484_001663, L484_013795, L484_008393, L484_001127, L484_012604, L484_012150, L484_019968, L484_015373, L484_026650, L484_004684, L484_025679, L484_011773, L484_027779, L484_026835,
L484_008895, L484_014524, L484_011844, L484_021238, L484_012822, L484_024874, L484_015383, L484_002116, L484_022174, L484_004110, L484_011597, L484_027889, L484_010840, L484_002963, L484_026506, L484_017835, L484_012213, L484_013149, L484_012905, L484_013783, L484_023213, L484_000635, L484_023134, L484_012652, L484_021430,
L484_011839, L484_022882, L484_023222, L484_001965, L484_006410, L484_021852, L484_001517, L484_009030, L484_005498, L484_005437, L484_026387, L484_022583, L484_020899, L484_009725, L484_023675, L484_013094, L484_021664, L484_004671, L484_018125, L484_015939, L484_001988, L484_007036, L484_006223, L484_011390, L484_009763,
L484_019213, L484_005344, L484_007151, L484_006411, L484_025792, L484_000045, L484_026840, L484_008510, L484_005162, L484_015607, L484_009303, L484_004058, L484_023124, L484_017505, L484_013147, L484_007985, L484_022046, L484_012783, L484_005279, L484_015510, L484_012454, L484_006477, L484_016113, L484_025119, L484_022527,
L484_011779, L484_021855, L484_025459, L484_008022, L484_006098, L484_003456, L484_015242, L484_002799, L484_024644, L484_023369, L484_007858, L484_013133, L484_014874, L484_021447, L484_010215, L484_002076, L484_002502, L484_017256, L484_011993, L484_019743, L484_005564, L484_026596, L484_007770, L484_012841, L484_020745,
L484_019902, L484_001692, L484_009440, L484_012813, L484_015856, L484_000533, L484_003146, L484_014139, L484_008155, L484_018169, L484_019352, L484_011752, L484_027627, L484_000404, L484_026917, L484_019248, L484_018609, L484_014384, L484_027976, L484_014589, L484_010470, L484_004554, L484_024642, L484_007819, L484_017009,
L484_007310, L484_012603, L484_026704, L484_016706, L484_001770, L484_028000, L484_027092, L484_009226, L484_021722, L484_016973, L484_003124, L484_002378, L484_020346, L484_007054, L484_008592, L484_020288, L484_017947, L484_018477, L484_024490, L484_003899, L484_010871, L484_015956, L484_015332, L484_018363, L484_006341,
L484_004983, L484_004377, L484_014975, L484_001811, L484_027710, L484_011853, L484_027186, L484_022153, L484_018200, L484_022144, L484_027237, L484_003175, L484_020254, L484_003478, L484_025041, L484_002535, L484_020653, L484_008548, L484_008432, L484_002738, L484_024815, L484_013829, L484_000479, L484_011788, L484_004872,
L484_019597, L484_007696, L484_022295, L484_004520, L484_017176, L484_004399, L484_002773, L484_003937, L484_023785, L484_002731, L484_023910, L484_011473, L484_010650, L484_011723, L484_023047, L484_004712, L484_021836, L484_005427, L484_006823, L484_022727, L484_000779, L484_004606, L484_005602, L484_013947, L484_025899,
L484_012278, L484_014280, L484_009548, L484_022292, L484_009050, L484_023878, L484_022860, L484_006217, L484_019617, L484_001694, L484_022127, L484_014259, L484_011797, L484_012724, L484_005014, L484_000687, L484_000016, L484_020744, L484_010646, L484_004759, L484_007970, L484_009074, L484_015321, L484_017821, L484_026132,
L484_025723, L484_012026, L484_000611, L484_009028, L484_025435, L484_022022, L484_015823, L484_018503, L484_014505, L484_007330, L484_000059, L484_011268, L484_020851, L484_022196, L484_022964, L484_023855, L484_020294, L484_024359, L484_027867, L484_019665, L484_020224, L484_001685, L484_021169, Adenylosuccinate, L484_020452,
L484_025534, L484_024779, L484_010825, L484_017876, L484_020586, L484_004891, L484_009837, L484_005033, L484_016282, L484_003856, L484_018202, L484_024628, L484_002729, L484_004244, L484_005907, L484_006107, L484_021418, L484_011786, L484_027416, L484_027989, L484_007391, L484_024709, L484_004239, L484_012814, L484_014138,
L484_013894, L484_027136, L484_000816, L484_009300, L484_005295, L484_013810, L484_005084, L484_013703, L484_009368, L484_013905, L484_009144, L484_000440, L484_025397, L484_004704, L484_012349, L484_000096, L484_023200, L484_014754, L484_027310, L484_010032, L484_010902, L484_007711, L484_027813, L484_010043, L484_007504,
L484_015271, L484_008960, L484_023017, L484_025143, L484_019052, L484_024039, L484_014733, L484_027497, L484_012279, L484_026841, L484_021199, L484_010980, L484_021532, L484_002224, L484_006639, L484_005423, L484_002433, L484_022306, L484_000213, L484_007395, L484_000316, L484_017843, L484_023506, L484_000431, L484_026039,
L484_023540, L484_005190, L484_026700, L484_004812, L484_012343, L484_000752, L484_025665, L484_022895, L484_017294, L484_010454, L484_016401, L484_005410, L484_015591, L484_007166, L484_000679, L484_027141, L484_001415, L484_008785, L484_026185, L484_000692, L484_002164, L484_006049, L484_004365, L484_026318, L484_022563,
L484_018424, L484_001688, L484_002376, L484_016688, L484_027443, L484_024387, L484_021931, L484_001803, L484_019146, L484_003097, L484_014247, L484_027128, L484_026362, L484_017068, L484_028069, L484_004250, L484_008978, L484_016555, L484_025867, L484_008218, L484_010558, L484_021284, L484_000218, L484_003953, L484_022021,
L484_021090, L484_006159, L484_021585, L484_016408, L484_005264, L484_006888, L484_011147, L484_002478, L484_007687, L484_011799, L484_022154, L484_007252, L484_004209, L484_025694, L484_010514, L484_005774, L484_020231, L484_015960, L484_022635, L484_016986, L484_017695, L484_026809, L484_012509, L484_010974, L484_020364,
L484_010621, L484_012234, L484_010931, L484_008384, L484_020241, L484_025451, L484_002379, L484_019243, L484_019309, L484_023046, L484_019705, L484_025203, L484_017931, L484_000178, L484_002811, L484_003990, L484_009128, L484_027302, L484_012558, L484_003749, L484_015888, L484_016232, L484_015899, L484_025258, L484_006520,
L484_010320, L484_017280, L484_003065, L484_018425, L484_006850, L484_018850, L484_012504, L484_014543, L484_008213, L484_024838, L484_027279, L484_012073, L484_021046, L484_007913, L484_013583, L484_007048, L484_014816, L484_019291, L484_000561, L484_022406, L484_008338, L484_027972, L484_006806, L484_003586, L484_017610,
L484_023682, L484_023273, L484_000138, L484_023759, L484_009995, L484_008728, L484_017042, L484_018099, L484_016030, L484_025234, L484_010477, L484_003276, L484_018854, L484_007206, L484_027426, L484_026887, L484_015723, L484_018061, L484_021112, L484_009705, L484_009543, L484_005517, L484_014298, L484_017663, L484_019746,
L484_000308, L484_017844, L484_019203, L484_012995, L484_004125, L484_002612, L484_001273, L484_014694, L484_009748, L484_008100, L484_019628, L484_020824, L484_027953, L484_017031, L484_024645, L484_010655, L484_022661, L484_014311, L484_022559, L484_001454, L484_012446, L484_010064, L484_025576, L484_026099, L484_017476,
L484_003681, L484_022357, L484_013897, L484_007203, L484_024025, L484_013588, L484_025716, L484_010552, L484_013441, L484_019271, L484_021126, L484_020900, L484_011141, L484_024473, L484_001411, L484_005805, L484_012327, L484_016528, L484_000469, L484_020338, L484_016497, L484_024920, L484_022104, L484_012028, L484_009192,
L484_019764, L484_006193, L484_004039, L484_000675, L484_012414, L484_021326, L484_016423, L484_012127, L484_008517, L484_005759, L484_011356, L484_026432, L484_024928, L484_000898, L484_020671, L484_024717, L484_002651, L484_017152, L484_014925, L484_020897, L484_026450, L484_008933, L484_007940, L484_003338, L484_004037,
L484_015704, L484_021626, L484_025504, L484_000360, L484_008777, L484_017975, L484_013494, L484_012163, L484_004625, L484_008359, L484_008703, L484_012149, L484_027958, L484_026065, L484_019614, L484_008095, L484_016746, L484_014390, L484_000844, L484_010796, L484_002330, L484_026145, L484_015986, L484_022741, L484_010616,
L484_006448, L484_020582, L484_018708, L484_005159, L484_021141, L484_013449, L484_003695, L484_000139, L484_018643, L484_013851, L484_025584, L484_007016, L484_005875, L484_018146, L484_022888, L484_021719, L484_010214, L484_000238, L484_014291, L484_019540, L484_002784, L484_003484, L484_027148, L484_012628, L484_024118,
L484_008709, L484_017917, L484_004060, L484_000982, L484_014461, L484_006811, L484_011578, L484_022928, L484_011571, Disease, L484_019236, L484_011366, L484_007034, L484_012363, L484_004719, L484_012359, L484_004425, L484_004565, L484_023851, L484_008939, L484_000578, L484_011768, L484_004748, L484_025943, L484_025366,
L484_019723, L484_011110, L484_013914, L484_006770, L484_022433, L484_005143, L484_017890, L484_018191, L484_012325, L484_015716, L484_019238, L484_024208, L484_013245, L484_005976, L484_027553, L484_027750, L484_000295, L484_014968, L484_010253, L484_014333, L484_024782, L484_022071, L484_008625, L484_017219, L484_021595,
L484_025744, L484_022637, L484_015761, L484_022382, L484_021019, L484_004489, L484_021730, L484_013636, L484_023187, L484_007568, L484_008306, L484_004478, L484_027202, L484_019898, L484_014498, L484_004547, L484_014939, L484_011421, L484_016833, L484_005321, L484_000127, L484_021967, L484_021416, L484_011125, L484_000809,
L484_025429, L484_005577, Valine--tRNA, L484_027198, L484_009854, L484_013531, L484_013276, L484_024071, L484_013859, L484_002937, L484_026941, L484_007060, L484_004203, L484_008034, L484_005187, L484_016826, L484_020968, L484_002003, L484_024406, L484_002486, L484_000825, L484_026709, L484_007661, L484_008113, L484_006142,
L484_007449, L484_025544, L484_016359, L484_007456, L484_019137, L484_007535, L484_008863, L484_024156, L484_012210, L484_023865, L484_021205, L484_012172, L484_000560, L484_001686, L484_006251, L484_011274, L484_015781, L484_008883, L484_000944, L484_016330, L484_020198, L484_026657, L484_004700, L484_021710, L484_008561,
L484_024363, L484_020447, L484_020888, L484_022004, L484_009445, L484_003072, L484_018192, L484_024066, L484_018537, L484_018266, L484_002413, L484_025013, L484_020830, L484_025552, L484_011412, L484_007950, L484_018082, L484_020960, L484_021933, L484_007665, L484_027509, L484_004120, L484_015236, L484_006464, L484_000101,
L484_025048, L484_024908, L484_002479, L484_025882, L484_005580, L484_009027, L484_016276, L484_024923, L484_003465, L484_018637, L484_027718, L484_014396, L484_007631, L484_002576, L484_004957, L484_014797, L484_009188, L484_009026, L484_007175, L484_000869, L484_000840, L484_015987, L484_008483, L484_006489, L484_009876,
L484_011701, L484_000589, L484_013063, L484_004052, L484_005265, L484_007797, L484_020967, L484_019266, L484_009973, L484_021995, L484_022329, L484_013322, L484_021269, L484_019421, L484_003452, L484_020189, L484_027158, L484_000690, L484_011360, L484_019343, L484_003918, L484_005023, L484_016194, L484_022748, L484_016856,
L484_005562, L484_000289, L484_020358, L484_007749, L484_027858, L484_022836, L484_007968, L484_001708, L484_003010, L484_007560, L484_011067, L484_008888, L484_007199, L484_004837, L484_016092, L484_021891, L484_009546, L484_014767, L484_014993, L484_017060, L484_013061, L484_004115, L484_004298, L484_017118, L484_018685,
L484_019844, L484_002490, L484_008072, L484_008048, L484_004718, L484_027789, L484_000069, L484_024917, L484_013332, L484_010517, L484_007672, L484_014444, L484_022122, L484_025826, L484_026723, L484_019758, L484_021374, L484_005255, L484_001810, L484_025926, L484_017481, L484_001908, L484_017888, L484_010536, L484_027547,
L484_018237, L484_006373, L484_024785, L484_008687, L484_009530, L484_027022, L484_004069, L484_022393, L484_026975, L484_010707, L484_014518, L484_006944, L484_021024, L484_014342, L484_011029, L484_012001, L484_017528, L484_010094, L484_001604, L484_004107, L484_009255, L484_026274, L484_016335, L484_017190, L484_001948,
L484_021713, L484_003498, L484_001213, L484_010859, L484_003036, L484_014962, L484_019348, L484_013906, L484_019895, L484_017502, L484_027670, L484_009996, L484_011086, L484_017460, L484_009163, L484_008435, L484_004072, L484_025562, L484_007192, L484_023121, L484_006292, L484_021868, L484_021143, L484_017405, L484_027144,
L484_024884, L484_008204, L484_016586, L484_020227, L484_013148, L484_003796, L484_021590, L484_002882, L484_006493, L484_015283, L484_006913, L484_010104, L484_004143, L484_013580, L484_019198, L484_012722, L484_009982, L484_013237, L484_020075, L484_027294, L484_000493, L484_010016, L484_000198, L484_000254, L484_025256,
L484_013248, L484_016893, L484_014824, L484_026227, L484_002870, L484_018975, L484_016126, L484_020365, L484_018781, L484_004003, L484_004287, L484_000665, L484_007198, L484_000119, L484_017572, L484_004778, L484_015714, L484_000486, L484_015158, L484_000057, L484_019954, L484_025479, L484_006258, L484_012360, L484_006458,
L484_014608, L484_010509, L484_013953, L484_002466, L484_002086, L484_022330, L484_026901, L484_010288, L484_002336, L484_002609, L484_017999, L484_000449, L484_009382, L484_013162, L484_020636, L484_022062, L484_016048, L484_011623, L484_009537, L484_014100, L484_008415, L484_008270, L484_002114, L484_000378, L484_019737,
L484_000091, L484_008576, L484_000774, L484_021355, L484_000150, L484_006781, L484_025233, L484_001456, L484_026078, L484_012311, L484_015424, L484_013110, L484_012698, L484_017909, L484_027580, L484_004318, L484_015933, L484_013676, L484_026170, L484_011137, L484_007641, L484_014290, L484_016334, L484_025422, L484_005522,
L484_017131, L484_001256, L484_009121, L484_005664, L484_000661, L484_001634, L484_015535, L484_022931, L484_000489, L484_024280, L484_005409, L484_025673, L484_010756, L484_007729, L484_024472, L484_015881, L484_013738, L484_016388, L484_006847, L484_024866, L484_023727, L484_003974, L484_007820, L484_001025, L484_027952,
L484_017551, L484_008424, L484_022099, L484_021637, L484_004192, L484_010886, L484_021965, L484_014224, L484_015456, L484_006297, L484_000251, L484_006397, L484_026086, L484_019937, L484_028011, L484_021217, L484_006876, L484_013088, L484_007605, L484_004698, L484_002338, L484_019153, L484_000636, L484_007178, L484_021290,
L484_007165, L484_017005, L484_023363, L484_002171, L484_011410, L484_024973, L484_007857, L484_010183, L484_008251, L484_009943, L484_006454, L484_017841, L484_027340, L484_000205, L484_012831, L484_024505, L484_009674, L484_019145, L484_013348, L484_002287, L484_005816, L484_027882, L484_018216, L484_012099, L484_004245,
L484_010153, L484_022449, L484_019827, L484_023174, L484_013893, L484_011482, L484_009827, L484_016055, L484_019253, L484_012866, L484_024145, L484_021897, L484_000168, L484_020126, L484_019492, L484_026420, L484_026615, L484_018160, L484_008269, L484_001966, L484_020375, L484_015569, L484_017586, L484_025663, L484_011145,
L484_024044, L484_024769, L484_018987, L484_021453, L484_020326, L484_016977, L484_027029, L484_021958, L484_017789, L484_013811, L484_000673, L484_024631, L484_021947, L484_024929, L484_013362, L484_005253, L484_005390, L484_016102, L484_015522, L484_003850, L484_024937, L484_006296, L484_008392, L484_012834, L484_000073,
L484_010852, L484_011987, L484_025738, L484_005950, L484_026735, L484_018149, L484_027868, L484_024515, L484_013354, L484_015876, L484_000906, L484_020333, L484_021857, L484_000728, L484_023070, L484_011318, L484_020664, L484_027307, L484_019059, L484_024116, Delta(14)-sterol, L484_027327, L484_017395, L484_002887, L484_007139,
L484_008680, L484_023364, L484_012565, L484_009964, L484_019147, L484_013940, L484_002637, L484_009490, L484_011084, L484_000225, L484_013262, L484_017926, L484_016121, L484_022185, L484_012485, L484_018558, L484_002555, L484_000870, L484_024402, L484_021120, L484_008388, L484_027390, L484_018491, L484_016911, L484_027644,
L484_018980, L484_009006, L484_007265, L484_013874, L484_020578, L484_018130, L484_024454, L484_009046, L484_009465, L484_004163, L484_021257, L484_014339, L484_005637, L484_018604, L484_005276, L484_020823, L484_009597, L484_009663, L484_027579, L484_010351, L484_015371, L484_008413, L484_022109, L484_005815, L484_001981,
L484_014655, L484_023218, L484_027288, L484_005287, L484_008873, L484_025336, L484_025942, L484_005258, L484_005043, L484_004861, L484_010923, L484_004414, L484_022730, L484_022448, L484_023546, L484_008951, L484_003934, L484_020729, L484_006698, L484_008555, L484_012978, L484_000812, L484_002447, L484_019186, L484_003734,
40S, L484_018836, L484_005876, L484_010586, L484_008057, L484_009379, L484_023441, L484_023072, L484_010802, L484_005751, L484_005180, L484_015829, L484_021825, L484_017397, L484_024979, L484_026691, L484_023225, L484_025372, L484_005523, L484_005625, L484_013150, L484_009316, L484_008105, L484_025392, L484_007400,
L484_005116, L484_006981, L484_024062, L484_017439, L484_005399, L484_007396, L484_008342, L484_005609, L484_019422, L484_009919, L484_016620, L484_005325, L484_017812, L484_017035, L484_005227, L484_012568, L484_002460, F-box/kelch-repeat, L484_009585, L484_027212, L484_024708, L484_002728, L484_026674, L484_021775, L484_002964,
L484_008460, L484_002369, L484_003289, L484_007787, L484_023589, L484_012728, L484_026093, L484_011355, L484_017760, L484_025960, L484_025827, L484_008980, L484_022652, L484_014689, L484_027456, L484_009183, L484_010951, L484_012658, L484_008826, L484_011985, L484_024727, L484_021594, L484_009842, L484_024397, L484_011106,
L484_015455, L484_015932, L484_017962, L484_015925, L484_016836, L484_022724, L484_008024, L484_012119, L484_013924, L484_006560, L484_021170, L484_020450, L484_007118, L484_000361, L484_017801, L484_027478, L484_019854, L484_022286, L484_000933, L484_024526, L484_020206, L484_012098, L484_004289, L484_025473, L484_022029,
L484_008871, L484_013717, L484_017907, L484_026050, L484_023689, L484_023895, L484_012329, L484_010461, L484_022969, L484_009864, L484_012903, L484_018239, L484_004317, L484_013710, L484_017342, L484_008233, L484_003051, L484_023921, L484_020933, L484_016441, L484_020785, L484_008792, L484_020813, L484_009246, L484_004886,
L484_016417, L484_011411, L484_013823, L484_011518, L484_007325, L484_010794, L484_018035, L484_016349, L484_023270, L484_006947, L484_007268, L484_005856, L484_028063, L484_006465, L484_010786, L484_018551, L484_000231, L484_000827, L484_016027, L484_001262, L484_027735, L484_027727, L484_021869, L484_000504, L484_023557,
L484_019242, L484_012553, L484_004221, L484_000434, L484_001444, L484_011971, L484_012373, L484_025530, L484_024648, L484_026599, L484_020390, L484_022975, L484_012192, L484_021427, L484_027629, L484_002169, L484_025529, L484_009631, L484_014207, L484_017264, L484_013077, L484_020601, L484_012936, L484_025378, L484_020453,
L484_005560, L484_017780, L484_023901, L484_017036, L484_024661, L484_009186, L484_006229, L484_021652, L484_002499, L484_005874, L484_008729, L484_013478, L484_023217, L484_006170, L484_020810, L484_014862, L484_024126, L484_004114, L484_019193, L484_020049, L484_023423, L484_013273, L484_015751, L484_025302, L484_007908,
L484_013977, L484_024450, L484_011066, L484_019676, L484_026304, L484_015713, L484_021673, L484_026902, L484_006887, L484_006102, L484_015374, L484_016109, L484_022809, L484_001975, L484_020538, L484_025912, L484_026594, L484_027696, L484_015511, L484_009951, L484_022840, L484_019562, L484_002704, L484_013809, L484_013835,
L484_004275, L484_019128, L484_019747, L484_025426, L484_026702, Flap, L484_024475, L484_014386, L484_026595, L484_009549, L484_007847, L484_019086, L484_000853, L484_004422, L484_016085, L484_010773, L484_019735, L484_018111, L484_019520, L484_010959, L484_023947, L484_001868, L484_001858, L484_010203, L484_025709,
L484_024132, L484_004869, L484_010051, L484_026664, L484_002467, L484_003753, L484_009987, L484_008784, L484_025889, L484_007306, L484_010752, L484_018053, L484_023532, L484_023698, L484_017518, L484_013779, L484_025020, L484_019373, G-type, L484_019519, L484_013384, L484_017146, L484_003646, L484_011842, L484_026566,
L484_009069, L484_025264, L484_008069, L484_002569, L484_025474, L484_025871, L484_005208, L484_013693, L484_003180, L484_014154, L484_000039, L484_022495, L484_011555, L484_014071, L484_027432, L484_020444, L484_027350, L484_020402, L484_008870, L484_023818, L484_001453, L484_021396, L484_011148, L484_001578, L484_019560,
L484_019975, L484_013899, L484_012627, L484_015351, L484_024994, L484_020997, L484_020778, L484_001163, L484_025063, L484_014971, L484_009656, L484_001275, L484_008477, L484_021641, L484_007868, L484_015067, L484_021727, L484_028055, L484_001919, L484_026236, L484_002962, L484_021686, L484_025121, L484_018526, L484_009985,
L484_021888, L484_011642, L484_011933, L484_027263, L484_000267, L484_008633, L484_014387, L484_009335, L484_014646, L484_023607, L484_027503, L484_019727, L484_012806, L484_004691, L484_011626, L484_027659, L484_011489, L484_024601, L484_013889, L484_024376, L484_001125, L484_014358, L484_017683, L484_015575, L484_019132,
L484_005884, L484_001590, L484_027069, L484_001370, L484_003765, L484_000358, L484_026837, L484_001149, L484_014212, L484_007751, L484_023740, L484_023713, L484_006273, L484_017686, L484_020767, L484_022655, L484_022352, L484_026891, L484_001524, L484_001926, L484_014241, L484_014233, L484_018438, L484_003882, L484_005139,
L484_007465, L484_004637, L484_012369, L484_010964, L484_021408, L484_022684, L484_022477, L484_003748, L484_017117, L484_008120, L484_008553, L484_000598, L484_019125, L484_014540, L484_016059, L484_004186, L484_021026, L484_014914, L484_017012, L484_027783, L484_025720, L484_017658, L484_001487, L484_017392, L484_021772,
L484_026447, L484_003251, L484_006930, L484_004490, L484_017928, L484_008356, L484_024478, L484_015225, L484_006244, L484_013184, L484_013489, L484_021603, L484_025118, L484_012595, L484_013011, L484_023569, L484_013230, L484_019642, L484_010502, L484_009376, L484_025793, L484_002628, L484_004618, L484_010028, L484_006935,
L484_016988, L484_004326, L484_027209, L484_021966, L484_008786, L484_006840, L484_018006, L484_004903, L484_027393, L484_012972, L484_010164, L484_019200, L484_022300, L484_008259, L484_011503, L484_001274, L484_025775, L484_016065, L484_007172, L484_024221, L484_019946, L484_025840, L484_003060, L484_017067, L484_011459,
L484_007965, L484_026998, L484_015821, L484_009743, L484_016477, L484_018090, L484_016016, L484_010038, L484_007229, L484_011991, L484_008550, L484_009835, L484_025191, L484_027812, L484_005908, L484_017865, L484_014514, L484_027133, L484_013414, L484_012548, L484_016907, L484_010229, L484_022906, L484_004627, L484_017046,
L484_022621, L484_025283, L484_004254, L484_002059, L484_007430, L484_015022, L484_022414, L484_006661, L484_004459, L484_003739, L484_018071, L484_020137, L484_011061, L484_013442, L484_006621, L484_001185, L484_027189, L484_011041, L484_027703, L484_020014, L484_005051, L484_018170, L484_022359, L484_026722, L484_022918,
L484_000093, L484_016958, L484_011478, L484_008474, L484_027405, L484_024534, L484_015599, L484_025124, L484_014769, L484_011606, L484_003241, L484_016593, L484_013167, L484_004099, L484_014334, L484_003336, L484_012052, L484_010893, L484_019370, L484_027465, L484_008540, L484_006200, L484_019314, L484_010765, L484_020221,
L484_012451, L484_013443, L484_020638, L484_012964, L484_027795, L484_016425, L484_022988, L484_009413, L484_016778, L484_010935, L484_017791, L484_016148, L484_023753, L484_007540, L484_014084, L484_014449, TMV, L484_020571, L484_021791, Salutaridinol, L484_025036, L484_005303, L484_002063, L484_005572, L484_027830,
L484_019645, L484_026161, L484_019196, L484_000726, L484_016049, L484_022014, L484_019657, L484_011926, L484_014853, L484_001364, L484_005003, L484_026916, L484_006881, L484_027107, L484_014194, L484_015851, L484_017106, L484_024721, L484_003689, L484_016149, L484_009894, L484_006389, L484_016918, L484_018371, L484_021770,
L484_005239, L484_023075, L484_024819, L484_003941, L484_009700, L484_019915, L484_024905, L484_021114, L484_006407, L484_025743, L484_018573, L484_024519, L484_002847, L484_024633, L484_011883, L484_028061, L484_022689, L484_022191, L484_025733, L484_027598, L484_022565, L484_006750, L484_004322, L484_003111, L484_026699,
L484_021229, L484_023348, L484_005076, L484_000558, L484_002033, L484_005614, L484_024427, L484_020422, L484_010817, L484_015619, L484_007506, L484_003402, L484_025662, L484_022648, L484_018092, L484_011120, L484_016864, L484_000068, L484_006906, L484_014520, L484_012081, L484_016072, L484_026064, L484_021371, L484_025876,
L484_012625, L484_021258, L484_009182, L484_012517, L484_010167, L484_025183, L484_017199, L484_027104, L484_025319, L484_003690, L484_003197, L484_017413, L484_004942, L484_015921, L484_023278, L484_026429, L484_027101, L484_017076, L484_024253, L484_015191, L484_002280, L484_004911, L484_022461, L484_011055, L484_019626,
L484_000250, L484_019877, L484_022938, L484_013232, L484_004524, L484_026918, L484_003317, L484_002613, L484_012248, L484_021630, L484_019188, L484_000416, L484_014322, L484_010085, L484_023358, L484_002301, L484_005371, L484_003930, L484_027975, L484_004430, L484_022523, L484_013705, L484_002979, L484_005647, L484_024396,
L484_019526, L484_007714, L484_026834, L484_005728, L484_021038, L484_005186, L484_003253, L484_003437, L484_027544, L484_014606, L484_021853, L484_007869, L484_002897, L484_023582, L484_013160, L484_016726, L484_005172, L484_003353, L484_015429, L484_024480, L484_025417, L484_008931, L484_004844, L484_018172, L484_008652,
L484_013909, L484_007881, L484_016430, L484_002891, L484_016152, L484_006867, L484_009469, L484_014757, L484_009867, L484_001931, L484_016198, L484_004679, L484_019518, L484_022372, L484_000203, L484_004133, L484_018157, L484_027610, L484_004677, L484_006788, L484_013683, L484_012791, L484_005996, L484_000051, L484_004034,
L484_024150, L484_000788, L484_022158, L484_008143, L484_025134, L484_021751, L484_003103, L484_004513, L484_017669, L484_021712, OTU, L484_012860, L484_026243, L484_025495, L484_020731, L484_027581, L484_020185, L484_001346, L484_027341, L484_007233, L484_023524, L484_022951, L484_023915, L484_011677, L484_005079,
L484_008402, L484_019570, L484_018540, L484_011032, L484_014402, L484_013776, L484_020733, L484_006307, L484_010795, L484_002027, L484_010632, L484_002475, L484_020567, L484_020296, L484_020521, L484_002523, L484_019641, L484_006052, L484_027583, L484_019921, L484_027258, L484_002941, L484_027356, L484_003936, L484_024820,
L484_013132, L484_000683, L484_019451, L484_016981, L484_020641, L484_003142, L484_002657, L484_007969, L484_019269, L484_005722, L484_008085, L484_022321, L484_003359, L484_016962, L484_009070, L484_005755, L484_018752, L484_014200, L484_017170, L484_020994, L484_014010, L484_000550, L484_017887, L484_014565, L484_004676,
L484_000581, L484_012476, L484_000937, L484_011472, L484_007602, L484_015865, L484_026804, L484_024649, L484_027337, L484_007408, L484_016960, L484_028024, L484_011094, L484_000311, L484_021227, L484_023936, L484_018396, L484_011535, L484_024390, L484_014521, L484_015292, L484_009045, L484_006714, L484_010719, L484_006053,
L484_004268, L484_015404, L484_003001, L484_002599, L484_011373, L484_020378, L484_020437, L484_007324, L484_009657, L484_020123, L484_023731, L484_010676, L484_019527, L484_015489, L484_009313, L484_024460, L484_001386, L484_016474, L484_002711, L484_019088, L484_001757, L484_027275, L484_001945, L484_019566, L484_005107,
L484_021231, L484_022212, L484_027866, L484_026695, L484_014108, L484_026302, L484_026575, L484_012054, L484_020091, L484_007812, L484_016666, L484_013922, L484_014077, L484_012950, L484_004665, L484_025602, L484_004951, L484_021896, L484_011780, L484_007949, L484_005161, L484_008199, L484_005656, L484_013801, L484_006799,
L484_018282, L484_010220, L484_015015, L484_027229, L484_008879, L484_006579, L484_011501, L484_007106, L484_027422, L484_008231, L484_007673, L484_008867, L484_014728, L484_006610, L484_025796, L484_018587, L484_019284, L484_005877, L484_008944, L484_004419, L484_016442, L484_003101, L484_000419, L484_024909, L484_009298,
L484_010119, L484_009009, L484_014708, L484_009288, L484_015172, L484_003665, L484_012376, L484_026412, L484_012608, L484_005181, L484_006004, L484_009769, L484_019363, L484_019606, L484_006037, L484_010272, L484_025010, L484_017049, L484_007954, L484_000011, L484_005274, L484_010562, L484_008442, L484_012005, L484_010409,
L484_024089, L484_012309, L484_008907, L484_022726, L484_002420, L484_001130, L484_022917, L484_007282, L484_004852, L484_018926, L484_012674, L484_018394, L484_000736, L484_022709, L484_003568, L484_025860, L484_009998, L484_008219, L484_013817, L484_008315, L484_022297, L484_014381, L484_000064, L484_018219, L484_026088,
L484_008256, L484_022221, L484_026117, L484_008738, L484_010673, L484_000640, L484_016180, L484_017700, L484_014058, L484_008317, L484_023086, L484_001106, L484_010579, L484_016602, L484_004256, L484_009921, L484_005806, L484_005521, L484_001888, L484_027732, L484_025153, L484_027076, L484_015760, L484_023531, L484_018041,
L484_016955, L484_003594, L484_004553, L484_027210, L484_010803, L484_022555, L484_010867, L484_017517, L484_005532, L484_020986, L484_007682, L484_003087, L484_005133, L484_011821, L484_021406, L484_009593, L484_022633, L484_002325, L484_006738, L484_023494, L484_007832, L484_009136, L484_014639, L484_021878, L484_014144
